Organism: Oropetium thomaeum
Source: MapMan bin assignment (PLAZA 5.0)

Transacting siRNA pathway (6):
Ot_Chr5_g05186, Ot_Chr1_g02907, Ot_Chr9_g13979, Ot_Chr6_g12079, Ot_Chr3_gn33758, Ot_Chr2_g06076

MiRNA pathway (22):
Ot_Chr5_gn36108, Ot_Chr5_g15234, Ot_Chr2_gn32525, Ot_Chr2_g17531, Ot_Chr1_g14202, Ot_Chr4_g00318, Ot_Chr5_g05359, Ot_Chr2_g16267, Ot_Chr2_g23444, Ot_Chr3_g12769, Ot_Chr3_g12770, Ot_Un1_g16452, Ot_Chr6_g01895, Ot_Chr3_g22286, Ot_Chr1_g24703, Ot_Chr9_g14751, Ot_Chr3_g26741, Ot_Chr4_g22551, Ot_Chr6_g01399, Ot_Chr1_g04292, Ot_Chr3_g18672, Ot_Chr3_gn34335

MiRNA/siRNA methyltransferase (1):
Ot_Chr7_g09518

MapMan bin: RNA processing > mRNA silencing
Identifier: 16.9
Parent bin: RNA processing
Child terms with annotated genes: RNA processing > mRNA silencing > transacting siRNA pathway (6); RNA processing > mRNA silencing > miRNA pathway (22); RNA processing > mRNA silencing > miRNA/siRNA methyltransferase (HEN1) (1)
